Endocytosis - Leishmania mexicana
KEGG pathway lmi04144
Organism: Leishmania mexicana (Eukaryotes > Protists > Euglenozoa > Kinetoplasts)
Projected from a reference pathway through KEGG orthologs, so not all of it need apply to this organism.
Only part of this genome's gene assignments is listed here.
Class: Cellular Processes > Transport and catabolism

Genes
LMXM_33_3090: phosphatidylinositol-4-phosphate-5-kinase-likep ro tein [K00889; EC 2.7.1.68]
LMXM_26_1240: heat shock protein 70-related protein [K03283]
LMXM_28_2770: putative heat-shock protein hsp70 [K03283]
LMXM_28_2780: putative heat-shock protein hsp70 [K03283]
LMXM_28_2820: putative heat shock protein 70 [K03283]
LMXM_02_0600: putative ARP2/3 complex subunit [K05755]
LMXM_18_0890: putative rab7 GTP binding protein [K07897; EC 3.6.5.2]
LMXM_04_0480: putative ADP-ribosylation factor [K07937]
LMXM_33_2330: putative clathrin coat assembly protein AP17 [K11827]
LMXM_08_29_2500: vacuolar protein sorting-associated protein 4 [K12196]
LMXM_33_3350: ATPase-like protein [K12196]
LMXM_27_1640: hypothetical protein [K12200]
LMXM_36_2230: vacuolar protein sorting-associated protein 45-like protein [K12479]
LMXM_31_1230: putative ADP-ribosylation factor GTPase activating protein 1 [K12492]
LMXM_27_1660: hypothetical protein [K18464]
